Pathway: Purine metabolism - Dactylosporangium aurantiacum
KEGG pathway daur00230
Organism: Dactylosporangium aurantiacum (Prokaryotes > Bacteria > Actinomycetota > Dactylosporangium)
Projected from a reference pathway through KEGG orthologs, so not all of it need apply to this organism.
Class: Metabolism > Nucleotide metabolism

[De novo purine biosynthesis, PRPP + glutamine => IMP (module M00048, complete in this genome)]
Step 1: 5-Phospho-alpha-D-ribose 1-diphosphate + L-Glutamine => 5-Phosphoribosylamine. 5-Phosphoribosylamine + Diphosphate + L-Glutamate <=> L-Glutamine + 5-Phospho-alpha-D-ribose 1-diphosphate + H2O (R01072, EC 2.4.2.14). Catalysed by amidophosphoribosyltransferase: Daura_49755.
Step 2: 5-Phosphoribosylamine => 5'-Phosphoribosylglycinamide. ATP + 5-Phosphoribosylamine + Glycine <=> ADP + Orthophosphate + 5'-Phosphoribosylglycinamide (R04144, EC 6.3.4.13). Catalysed by phosphoribosylamine---glycine ligase: purD (Daura_50970).
Step 3: 5'-Phosphoribosylglycinamide => 5'-Phosphoribosyl-N-formylglycinamide. 10-Formyltetrahydrofolate + 5'-Phosphoribosylglycinamide <=> Tetrahydrofolate + 5'-Phosphoribosyl-N-formylglycinamide (R04325, EC 2.1.2.2). Catalysed by phosphoribosylglycinamide formyltransferase 1: Daura_47615.
Step 4: 5'-Phosphoribosyl-N-formylglycinamide => 2-(Formamido)-N1-(5'-phosphoribosyl)acetamidine. ATP + 5'-Phosphoribosyl-N-formylglycinamide + L-Glutamine + H2O <=> ADP + Orthophosphate + 2-(Formamido)-N1-(5'-phosphoribosyl)acetamidine + L-Glutamate (R04463, EC 6.3.5.3). Catalysed by phosphoribosylformylglycinamidine synthase subunit PurS: purS (Daura_49840); phosphoribosylformylglycinamidine synthase subunit PurQ / glutaminase: purQ (Daura_49835); phosphoribosylformylglycinamidine synthase subunit PurL: purL (Daura_49830).
Step 5: 2-(Formamido)-N1-(5'-phosphoribosyl)acetamidine => Aminoimidazole ribotide. ATP + 2-(Formamido)-N1-(5'-phosphoribosyl)acetamidine <=> ADP + Orthophosphate + Aminoimidazole ribotide (R04208, EC 6.3.3.1). Catalysed by phosphoribosylformylglycinamidine cyclo-ligase: Daura_21650, Daura_49760.
Step 6: Aminoimidazole ribotide => 5-Carboxyamino-1-(5-phospho-D-ribosyl)imidazole. ATP + Aminoimidazole ribotide + HCO3- <=> ADP + Orthophosphate + 5-Carboxyamino-1-(5-phospho-D-ribosyl)imidazole (R07404, EC 6.3.4.18). Catalysed by 5-(carboxyamino)imidazole ribonucleotide synthase: Daura_47155.
Step 7: 5-Carboxyamino-1-(5-phospho-D-ribosyl)imidazole <=> 1-(5-Phospho-D-ribosyl)-5-amino-4-imidazolecarboxylate (R07405, EC 5.4.99.18). Catalysed by 5-(carboxyamino)imidazole ribonucleotide mutase: purE (Daura_47150).
Step 8: 1-(5-Phospho-D-ribosyl)-5-amino-4-imidazolecarboxylate <=> 1-(5'-Phosphoribosyl)-5-amino-4-(N-succinocarboxamide)-imidazole. ATP + 1-(5-Phospho-D-ribosyl)-5-amino-4-imidazolecarboxylate + L-Aspartate <=> ADP + Orthophosphate + 1-(5'-Phosphoribosyl)-5-amino-4-(N-succinocarboxamide)-imidazole (R04591, EC 6.3.2.6). Catalysed by phosphoribosylaminoimidazole-succinocarboxamide synthase: Daura_41845.
Step 9: 1-(5'-Phosphoribosyl)-5-amino-4-(N-succinocarboxamide)-imidazole <=> 1-(5'-Phosphoribosyl)-5-amino-4-imidazolecarboxamide. 1-(5'-Phosphoribosyl)-5-amino-4-(N-succinocarboxamide)-imidazole <=> Fumarate + 1-(5'-Phosphoribosyl)-5-amino-4-imidazolecarboxamide (R04559, EC 4.3.2.2). Catalysed by adenylosuccinate lyase: purB (Daura_28585), Daura_49845.
Step 10: 1-(5'-Phosphoribosyl)-5-amino-4-imidazolecarboxamide => 1-(5'-Phosphoribosyl)-5-formamido-4-imidazolecarboxamide. 10-Formyltetrahydrofolate + 1-(5'-Phosphoribosyl)-5-amino-4-imidazolecarboxamide <=> Tetrahydrofolate + 1-(5'-Phosphoribosyl)-5-formamido-4-imidazolecarboxamide (R04560, EC 2.1.2.3). Catalysed by phosphoribosylaminoimidazolecarboxamide formyltransferase / IMP cyclohydrolase: purH (Daura_47610).
Step 11: 1-(5'-Phosphoribosyl)-5-formamido-4-imidazolecarboxamide <=> IMP. IMP + H2O <=> 1-(5'-Phosphoribosyl)-5-formamido-4-imidazolecarboxamide (R01127, EC 3.5.4.10). Catalysed by phosphoribosylaminoimidazolecarboxamide formyltransferase / IMP cyclohydrolase: purH.

[Purine degradation, xanthine => urea (module M00546, complete in this genome)]
Step 1: Xanthine => Urate. Xanthine + NAD+ + H2O <=> Urate + NADH + H+ (R02103, EC 1.17.1.4). Catalysed by xanthine dehydrogenase YagR molybdenum-binding subunit: Daura_41620; xanthine dehydrogenase YagS FAD-binding subunit: Daura_41615; xanthine dehydrogenase YagT iron-sulfur-binding subunit: Daura_41610.
Step 2: Urate => 5-Hydroxyisourate. Urate + Oxygen + H2O <=> 5-Hydroxyisourate + Hydrogen peroxide (R02106, EC 1.7.3.3). Catalysed by urate oxidase: pucL (Daura_11405).
Step 3: 5-Hydroxyisourate => 5-Hydroxy-2-oxo-4-ureido-2,5-dihydro-1H-imidazole-5-carboxylate. 5-Hydroxyisourate + H2O <=> 5-Hydroxy-2-oxo-4-ureido-2,5-dihydro-1H-imidazole-5-carboxylate (R06601, EC 3.5.2.17). Catalysed by 5-hydroxyisourate hydrolase: Daura_11400.
Step 4: 5-Hydroxy-2-oxo-4-ureido-2,5-dihydro-1H-imidazole-5-carboxylate => (S)-Allantoin. 5-Hydroxy-2-oxo-4-ureido-2,5-dihydro-1H-imidazole-5-carboxylate <=> (S)-Allantoin + CO2 (R06604, EC 4.1.1.97). Catalysed by 2-oxo-4-hydroxy-4-carboxy-5-ureidoimidazoline decarboxylase: uraD (Daura_11395).
Step 5: (S)-Allantoin <=> Allantoate. (S)-Allantoin + H2O <=> Allantoate (R02425, EC 3.5.2.5). Catalysed by allantoinase: allB (Daura_11435), Daura_34795.
Step 6: Allantoate <=> Urea. Allantoate + H2O <=> (S)-Ureidoglycolate + Urea (R02422, EC 3.5.3.4). Catalysed by allantoicase: alc (Daura_11440).

[Adenine ribonucleotide degradation, AMP => Urate (module M00958, complete in this genome)]
Step 1: AMP => IMP. Reaction R00181. No gene is listed for this step.
Step 2: IMP => Inosine. IMP + H2O <=> Inosine + Orthophosphate (R01126, EC 3.1.3.5). Catalysed by 5'-nucleotidase: Daura_05450; 5'-nucleotidase: Daura_09910; 5'/3'-nucleotidase: Daura_08365.
Step 3: From the substrate of step 1: AMP => Adenosine. AMP + H2O <=> Adenosine + Orthophosphate (R00183, EC 3.1.3.5). Catalysed by 5'-nucleotidase: Daura_05450; 5'-nucleotidase: Daura_09910; 5'/3'-nucleotidase: Daura_08365.
Step 4: Adenosine => Inosine. Adenosine + H2O <=> Inosine + Ammonia (R01560, EC 3.5.4.4). Catalysed by adenosine deaminase: Daura_04415.
Step 5: Inosine <=> Hypoxanthine. Inosine + Orthophosphate <=> Hypoxanthine + alpha-D-Ribose 1-phosphate (R01863, EC 2.4.2.1). Catalysed by purine-nucleoside phosphorylase: deoD (Daura_49345).
Step 6: Hypoxanthine => Xanthine. Hypoxanthine + NAD+ + H2O <=> Xanthine + NADH + H+ (R01768, EC 1.17.1.4). Catalysed by xanthine dehydrogenase YagR molybdenum-binding subunit: Daura_41620; xanthine dehydrogenase YagS FAD-binding subunit: Daura_41615; xanthine dehydrogenase YagT iron-sulfur-binding subunit: Daura_41610.
Step 7: Xanthine => Urate. Reaction R02103 (Daura_41620, Daura_41615, Daura_41610), as in step 1 of module M00546.

[Adenine ribonucleotide biosynthesis, IMP => ADP,ATP (module M00049, complete in this genome)]
Step 1: IMP => N6-(1,2-Dicarboxyethyl)-AMP. GTP + IMP + L-Aspartate <=> GDP + Orthophosphate + N6-(1,2-Dicarboxyethyl)-AMP (R01135, EC 6.3.4.4). Catalysed by adenylosuccinate synthase: Daura_12175, Daura_50975.
Step 2: N6-(1,2-Dicarboxyethyl)-AMP => AMP. N6-(1,2-Dicarboxyethyl)-AMP <=> Fumarate + AMP (R01083, EC 4.3.2.2). Catalysed by adenylosuccinate lyase: purB, Daura_49845.
Step 3: AMP <=> ADP. ATP + AMP <=> 2 ADP (R00127, EC 2.7.4.3). Catalysed by adenylate kinase: Daura_17285, Daura_26005, Daura_27880, Daura_47975.
Step 4: ADP <=> ATP. ATP + NDP <=> ADP + Nucleoside triphosphate (R00331, EC 2.7.4.6). Catalysed by nucleoside-diphosphate kinase: ndk (Daura_45835).

[Guanine ribonucleotide biosynthesis, IMP => GDP,GTP (module M00050, partly present)]
Step 1: IMP => Xanthosine 5'-phosphate. IMP + NAD+ + H2O <=> Xanthosine 5'-phosphate + NADH + H+ (R01130, EC 1.1.1.205). Catalysed by IMP dehydrogenase: Daura_39330, Daura_47740, guaB (Daura_47745).
Step 2: Xanthosine 5'-phosphate => GMP. ATP + Xanthosine 5'-phosphate + Ammonia <=> AMP + Diphosphate + GMP (R01230, EC 6.3.5.2). Catalysed by GMP synthase (glutamine-hydrolysing): guaA (Daura_47710). Alternatively: ATP + Xanthosine 5'-phosphate + L-Glutamine + H2O <=> AMP + Diphosphate + GMP + L-Glutamate (R01231, EC 6.3.5.2). Catalysed by GMP synthase (glutamine-hydrolysing): guaA.
Step 3: GMP <=> GDP. Reaction R00332. No gene is listed for this step.
Step 4: GDP <=> GTP. ATP + GDP <=> ADP + GTP (R00330, EC 2.7.4.6). Catalysed by nucleoside-diphosphate kinase: ndk.

[Deoxyribonucleotide biosynthesis, ADP/GDP/CDP/UDP => dATP/dGTP/dCTP/dUTP (module M00053, partly present)]
Step 1: ADP => dADP. dADP + Thioredoxin disulfide + H2O <=> Thioredoxin + ADP (R02017, EC 1.17.4.1). Catalysed by ribonucleoside-diphosphate reductase alpha chain: Daura_08425.
Step 2: dADP <=> dATP. ATP + dADP <=> ADP + dATP (R01137, EC 2.7.4.6). Catalysed by nucleoside-diphosphate kinase: ndk.
Step 3: New starting compound: GDP => dGDP. dGDP + Thioredoxin disulfide + H2O <=> GDP + Thioredoxin (R02019, EC 1.17.4.1). Catalysed by ribonucleoside-diphosphate reductase alpha chain: Daura_08425.
Step 4: dGDP <=> dGTP. ATP + dGDP <=> ADP + dGTP (R01857, EC 2.7.4.6). Catalysed by nucleoside-diphosphate kinase: ndk.
Step 5: New starting compound: CDP => dCDP. dCDP + Thioredoxin disulfide + H2O <=> Thioredoxin + CDP (R02024, EC 1.17.4.1). Catalysed by ribonucleoside-diphosphate reductase alpha chain: Daura_08425.
Step 6: dCDP => dCTP. ATP + dCDP <=> ADP + dCTP (R02326, EC 2.7.4.6). Catalysed by nucleoside-diphosphate kinase: ndk.
Step 7: New starting compound: UDP => dUDP. dUDP + Thioredoxin disulfide + H2O <=> Thioredoxin + UDP (R02018, EC 1.17.4.1). Catalysed by ribonucleoside-diphosphate reductase alpha chain: Daura_08425.
Step 8: dUDP => dUTP. ATP + dUDP <=> ADP + dUTP (R02331, EC 2.7.4.6). Catalysed by nucleoside-diphosphate kinase: ndk.

[Guanine ribonucleotide degradation, GMP => Urate (module M00959, partly present)]
Step 1: GMP => Guanosine. GMP + H2O <=> Guanosine + Orthophosphate (R01227, EC 3.1.3.5). Catalysed by 5'-nucleotidase: Daura_05450; 5'-nucleotidase: Daura_09910; 5'/3'-nucleotidase: Daura_08365.
Step 2: Guanosine <=> Guanine. Guanosine + Orthophosphate <=> Guanine + alpha-D-Ribose 1-phosphate (R02147, EC 2.4.2.1). Catalysed by purine-nucleoside phosphorylase: deoD.
Step 3: Guanine => Xanthine. Reaction R01676. No gene is listed for this step.
Step 4: Xanthine => Urate. Reaction R02103 (Daura_41620, Daura_41615, Daura_41610), as in step 1 of module M00546.

[Further reactions]
- D-Ribose 5-phosphate => 5-Phospho-alpha-D-ribose 1-diphosphate. ATP + D-Ribose 5-phosphate <=> AMP + 5-Phospho-alpha-D-ribose 1-diphosphate (R01049, EC 2.7.6.1). Catalysed by ribose-phosphate pyrophosphokinase: Daura_04270, Daura_33835.
- 1-(5'-Phosphoribosyl)-5-amino-4-imidazolecarboxamide <=> 5-Amino-4-imidazolecarboxyamide. 1-(5'-Phosphoribosyl)-5-amino-4-imidazolecarboxamide + Diphosphate <=> 5-Amino-4-imidazolecarboxyamide + 5-Phospho-alpha-D-ribose 1-diphosphate (R04378, EC 2.4.2.7). Catalysed by adenine phosphoribosyltransferase: Daura_35750, Daura_40880.
- Hypoxanthine => IMP. IMP + Diphosphate <=> Hypoxanthine + 5-Phospho-alpha-D-ribose 1-diphosphate (R01132, EC 2.4.2.8). Catalysed by hypoxanthine phosphoribosyltransferase: hpt (Daura_02710).
- Adenine <=> Deoxyadenosine. Deoxyadenosine + Orthophosphate <=> Adenine + 2-Deoxy-D-ribose 1-phosphate (R02557, EC 2.4.2.1). Catalysed by purine-nucleoside phosphorylase: deoD.
- dAMP <=> dADP. ATP + dAMP <=> ADP + dADP (R01547, EC 2.7.4.3). Catalysed by adenylate kinase: Daura_17285, Daura_26005, Daura_27880, Daura_47975.
- dAMP <=> Deoxyadenosine. dAMP + H2O <=> Deoxyadenosine + Orthophosphate (R02088, EC 3.1.3.5). Catalysed by 5'-nucleotidase: Daura_05450; 5'-nucleotidase: Daura_09910; 5'/3'-nucleotidase: Daura_08365.
- Deoxyadenosine => Deoxyinosine. Deoxyadenosine + H2O <=> Deoxyinosine + Ammonia (R02556, EC 3.5.4.4). Catalysed by adenosine deaminase: Daura_04415.
- Deoxyinosine <=> Hypoxanthine. Deoxyinosine + Orthophosphate <=> Hypoxanthine + 2-Deoxy-D-ribose 1-phosphate (R02748, EC 2.4.2.1). Catalysed by purine-nucleoside phosphorylase: deoD.
- AMP <=> Adenine. AMP + Diphosphate <=> Adenine + 5-Phospho-alpha-D-ribose 1-diphosphate (R00190, EC 2.4.2.7). Catalysed by adenine phosphoribosyltransferase: Daura_35750, Daura_40880.
- Adenosine <=> AMP. ATP + Adenosine <=> ADP + AMP (R00185, EC 2.7.1.20). Catalysed by adenosine kinase: Daura_43240.
- Adenosine <=> Adenine. Adenosine + Orthophosphate <=> Adenine + alpha-D-Ribose 1-phosphate (R01561, EC 2.4.2.1). Catalysed by purine-nucleoside phosphorylase: deoD.
- Xanthine => Xanthosine 5'-phosphate. Xanthosine 5'-phosphate + Diphosphate <=> Xanthine + 5-Phospho-alpha-D-ribose 1-diphosphate (R02142, EC 2.4.2.8). Catalysed by hypoxanthine phosphoribosyltransferase: hpt.
- Xanthosine 5'-phosphate => Xanthosine. Xanthosine 5'-phosphate + H2O <=> Xanthosine + Orthophosphate (R02719, EC 3.1.3.5). Catalysed by 5'-nucleotidase: Daura_05450; 5'-nucleotidase: Daura_09910; 5'/3'-nucleotidase: Daura_08365.
- Xanthosine <=> Xanthine. Xanthosine + Orthophosphate <=> Xanthine + alpha-D-Ribose 1-phosphate (R02297, EC 2.4.2.1). Catalysed by purine-nucleoside phosphorylase: deoD.
- (S)-Allantoin <=> (R)(-)-Allantoin (R03925, EC 5.1.99.3). Catalysed by allantoin racemase: Daura_39325.
- Urea => HCO3- + Ammonia. Urea + 2 H2O <=> HCO3- + 2 Ammonia (R13420, EC 3.5.1.5). Catalysed by urease subunit alpha: Daura_05710; urease subunit beta: Daura_05705; urease subunit gamma: Daura_05700.
- ADP => P1,P4-Bis(5'-adenosyl)tetraphosphate. ADP + ATP <=> Orthophosphate + P1,P4-Bis(5'-adenosyl)tetraphosphate (R00126, EC 2.7.7.53). Catalysed by ATP adenylyltransferase: Daura_41115.
- 3',5'-Cyclic AMP => AMP. 3',5'-Cyclic AMP + H2O <=> AMP (R00191, EC 3.1.4.53). Catalysed by 3',5'-cyclic-AMP phosphodiesterase: Daura_13765, Daura_46570.
- GMP => IMP. IMP + Ammonia + NADP+ <=> GMP + NADPH + H+ (R01134, EC 1.7.1.7). Catalysed by GMP reductase: Daura_50885.
- Guanine => GMP. GMP + Diphosphate <=> Guanine + 5-Phospho-alpha-D-ribose 1-diphosphate (R01229, EC 2.4.2.8). Catalysed by hypoxanthine phosphoribosyltransferase: hpt.
- dGTP => dGMP. dGTP + H2O <=> dGMP + Diphosphate (R01855, EC 3.6.1.-). Catalysed by XTP/dITP diphosphohydrolase: rdgB (Daura_46185).
- dGMP <=> Deoxyguanosine. dGMP + H2O <=> Deoxyguanosine + Orthophosphate (R01968, EC 3.1.3.5). Catalysed by 5'-nucleotidase: Daura_05450; 5'-nucleotidase: Daura_09910; 5'/3'-nucleotidase: Daura_08365.
- N6-Succino-2-amino-2'-deoxyadenylate => dZMP. N6-Succino-2-amino-2'-deoxyadenylate <=> dZMP + Fumarate (R12851, EC 4.3.2.2). Catalysed by adenylosuccinate lyase: purB, Daura_49845.
- dZDP => dZTP. dZDP + ATP <=> dZTP + ADP (R12853, EC 2.7.4.6). Catalysed by nucleoside-diphosphate kinase: ndk.
- Deoxyguanosine <=> Guanine. Deoxyguanosine + Orthophosphate <=> Guanine + 2-Deoxy-D-ribose 1-phosphate (R01969, EC 2.4.2.1). Catalysed by purine-nucleoside phosphorylase: deoD.
- dGTP => Deoxyguanosine. dGTP + H2O <=> Deoxyguanosine + Triphosphate (R01856, EC 3.1.5.1). Catalysed by dGTPase: dgt (Daura_08845), Daura_44525.
- GTP => Guanosine 3'-diphosphate 5'-triphosphate. ATP + GTP <=> AMP + Guanosine 3'-diphosphate 5'-triphosphate (R00429, EC 2.7.6.5). Catalysed by GTP diphosphokinase / guanosine-3',5'-bis(diphosphate) 3'-diphosphatase: Daura_40875, Daura_43120.
- Guanosine 3'-diphosphate 5'-triphosphate <=> Guanosine 3',5'-bis(diphosphate). Guanosine 3'-diphosphate 5'-triphosphate + H2O <=> Guanosine 3',5'-bis(diphosphate) + Orthophosphate (R03409, EC 3.6.1.11, 3.6.1.40). Catalysed by exopolyphosphatase / guanosine-5'-triphosphate,3'-diphosphate pyrophosphatase: Daura_03250, Daura_25710, Daura_47450.
- Guanosine 3',5'-bis(diphosphate) <=> GDP. Guanosine 3',5'-bis(diphosphate) + H2O <=> GDP + Diphosphate (R00336, EC 3.1.7.2). Catalysed by GTP diphosphokinase / guanosine-3',5'-bis(diphosphate) 3'-diphosphatase: Daura_40875, Daura_43120.
- IDP <=> ITP. ATP + IDP <=> ADP + ITP (R00722, EC 2.7.4.6). Catalysed by nucleoside-diphosphate kinase: ndk.
- ITP => IMP. ITP + H2O <=> IMP + Diphosphate (R00720, EC 3.6.1.66). Catalysed by XTP/dITP diphosphohydrolase: rdgB.
- alpha-D-Ribose 1-phosphate <=> D-Ribose 5-phosphate (R01057, EC 5.4.2.2). Catalysed by phosphoglucomutase: pgm (Daura_26000).
- XTP => Xanthosine 5'-phosphate. XTP + H2O <=> Xanthosine 5'-phosphate + Diphosphate (R02720, EC 3.6.1.66). Catalysed by XTP/dITP diphosphohydrolase: rdgB.
- dIDP <=> dITP. ATP + dIDP <=> ADP + dITP (R03530, EC 2.7.4.6). Catalysed by nucleoside-diphosphate kinase: ndk.
- dITP => 2'-Deoxyinosine 5'-phosphate. dITP + H2O <=> 2'-Deoxyinosine 5'-phosphate + Diphosphate (R03531, EC 3.6.1.66). Catalysed by XTP/dITP diphosphohydrolase: rdgB.
- 3'-AMP => Adenosine. 3'-AMP + H2O <=> Adenosine + Orthophosphate (R01562, EC 3.1.3.6). Catalysed by 5'/3'-nucleotidase: Daura_08365.
- Guanosine 3'-phosphate => Guanosine. Guanosine 3'-phosphate + H2O <=> Guanosine + Orthophosphate (R02148, EC 3.1.3.6). Catalysed by 5'/3'-nucleotidase: Daura_08365.
- Sulfate => Adenylyl sulfate. ATP + Sulfate <=> Diphosphate + Adenylyl sulfate (R00529, EC 2.7.7.4). Catalysed by sulfate adenylyltransferase subunit 1: cysN (Daura_04300); sulfate adenylyltransferase subunit 2: cysD (Daura_04295).
- Adenylyl sulfate => P1,P4-Bis(5'-adenosyl)tetraphosphate. Adenylyl sulfate + ATP <=> Sulfate + P1,P4-Bis(5'-adenosyl)tetraphosphate (R01618, EC 2.7.7.53). Catalysed by ATP adenylyltransferase: Daura_41115.

[Modules complete in this genome]
- De novo purine biosynthesis, PRPP + glutamine => IMP (M00048)
- Adenine ribonucleotide biosynthesis, IMP => ADP,ATP (M00049)
- PRPP biosynthesis, ribose-5P => PRPP (M00005)
- Purine degradation, xanthine => urea (M00546)
- Adenine ribonucleotide degradation, AMP => Urate (M00958)
